Organism: Arabidopsis thaliana
Source: MapMan bin assignment (PLAZA 5.0)

Genes assigned to this bin (4):
- ABIL4 (ABL interactor-like protein 4)
- ABIL3 (ABL interactor-like protein 3)
- ABIL2 (ABL interactor-like protein 2)
- ABIL1 (ABI-1-like 1)

MapMan bin: Cytoskeleton organisation > microfilament network > actin polymerisation > SCAR/WAVE ARP2/3-activating complex > component ABIL
Identifier: 20.2.2.2.5
Parent bin: Cytoskeleton organisation > microfilament network > actin polymerisation > SCAR/WAVE ARP2/3-activating complex
